Selenocompound metabolism - Prodigiosinella aquatilis
KEGG pathway prod00450
Organism: Prodigiosinella aquatilis (Prokaryotes > Bacteria > Enterobacteria > Prodigiosinella)
The steps and any description are KEGG's general ones. This genome's genes are matched to them by orthology.
Class: Metabolism > Metabolism of other amino acids

[Reactions]
- L-Selenocysteine => L-Alanine + Hydrogen selenide. L-Selenocysteine + Reduced acceptor <=> Hydrogen selenide + L-Alanine + Acceptor (R03599, EC 4.4.1.16). Catalysed by cysteine desulfurase / selenocysteine lyase: PCO85_01100, sufS (PCO85_12365).
- L-Seryl-tRNA(Sec) + Selenophosphoric acid => L-Selenocysteinyl-tRNA(Sec). L-Seryl-tRNA(Sec) + Selenophosphoric acid <=> L-Selenocysteinyl-tRNA(Sec) + Orthophosphate (R08219, EC 2.9.1.1). Catalysed by L-seryl-tRNA(Ser) seleniumtransferase: PCO85_11555.
- Selenate => Adenylyl selenate. ATP + Selenate <=> Diphosphate + Adenylyl selenate (R04929, EC 2.7.7.4). Catalysed by sulfate adenylyltransferase subunit 1: cysN (PCO85_18160); sulfate adenylyltransferase subunit 2: cysD (PCO85_18165).
- L-Selenocysteine => L-Selenocystathionine. O-Phosphorylhomoserine + L-Selenocysteine <=> L-Selenocystathionine + Orthophosphate (R04944, EC 2.5.1.48). Catalysed by cystathionine gamma-synthase: metB (PCO85_21875).
- L-Selenocystathionine => Selenohomocysteine. L-Selenocystathionine + H2O <=> Selenohomocysteine + Ammonia + Pyruvate (R04941, EC 4.4.1.13). Catalysed by cysteine-S-conjugate beta-lyase: metC (PCO85_20560).
- Selenohomocysteine => L-Selenomethionine. Selenohomocysteine + 5-Methyltetrahydropteroyltri-L-glutamate <=> L-Selenomethionine + Tetrahydropteroyltri-L-glutamate (R09365, EC 2.1.1.13, 2.1.1.14). Catalysed by 5-methyltetrahydrofolate--homocysteine methyltransferase: metH (PCO85_20590); 5-methyltetrahydropteroyltriglutamate--homocysteine methyltransferase: metE (PCO85_00365), PCO85_06235.
- L-Selenomethionine => Selenomethionyl-tRNA(Met). ATP + L-Selenomethionine + tRNA(Met) <=> AMP + Diphosphate + Selenomethionyl-tRNA(Met) (R04773, EC 6.1.1.10). Catalysed by methionyl-tRNA synthetase: metG (PCO85_07530).
- L-Selenocysteine => L-Selenocystathionine. O-Succinyl-L-homoserine + L-Selenocysteine <=> L-Selenocystathionine + Succinate (R04946, EC 2.5.1.48). Catalysed by cystathionine gamma-synthase: metB.
- Selenate => Selenite. Selenite + H2O + Ferricytochrome c <=> Selenate + Ferrocytochrome c (R07229, EC 1.97.1.9). Catalysed by Tat-targeted selenate reductase subunit YnfE: PCO85_09130.
- Selenite => Hydrogen selenide. Hydrogen selenide + 3 NADP+ + 3 H2O <=> Selenite + 3 NADPH + 5 H+ (R03596, EC 1.8.1.9). Catalysed by thioredoxin reductase (NADPH): trxB (PCO85_09100).
- Methylselenic acid => Methaneselenol. 2 NADPH + 2 H+ + Methylselenic acid <=> 2 NADP+ + 2 H2O + Methaneselenol (R09372, EC 1.8.1.9). Catalysed by thioredoxin reductase (NADPH): trxB.
